Lysine metabolism in Vibrio toranzoniae CECT 7225
Subsystem of EMBL GEMs Vibrio toranzoniae CECT 7225, a genome-scale metabolic model of Vibrio toranzoniae CECT 7225. It holds 6 reactions and 4 genes.
The model file names no subsystems; reactions are grouped by the subsystem or pathway that their identifiers have in BiGG, VMH, KEGG or MetaCyc, so a group may be only a fragment of its pathway.

reaction | equation | compartment | EC | gene rule | PMID
LYSMO: Lysine oxygenase | L-Lysine + O2 → CO2 + H+ + H2O + 5-Aminopentanamide | cytosol | 1.13.12.2 | - | -
APENTAMAH | H2O + 5-Aminopentanamide → 5-Aminopentanoate + Ammonia | cytosol | 3.5.1.30 | OCU50_RS01025 | -
APTNAT: 5-aminopentanoate:2-oxoglutarate aminotransferase | 2-Oxoglutarate + 5-Aminopentanoate ⇌ L-Glutamate + 5-Oxopentanoate | cytosol | 2.6.1.48 | - | -
OXPTNDH: Glutarate-semialdehyde:NAD+ oxidoreductase | H2O + NAD+ + 5-Oxopentanoate → 2 H+ + NADH + Glutarate | cytosol | 1.2.1.20 | cspE or OCU50_RS19390 | -
GLCOAS: Glutaryl-CoA synthetase | ATP + CoA + Glutarate → ADP + Phosphate + Glutaryl-CoA | cytosol | 6.2.1.6 | sucD | -
GLUTCOADHc: Glutaryl-CoA dehydrogenase (citosol) | FAD + H+ + Glutaryl-CoA → Crotonoyl-CoA + CO2 + FADH2 | cytosol | 1.3.99.7 | - | -

Genes: OCU50_RS01025, sucD, cspE, OCU50_RS19390